One subsystem of Gut microbiome atlas model msp_1985, a genome-scale metabolic model of unclassified Ruminococcus (metagenomic species pangenome msp_1985): 6 reactions.
The model file names no subsystems; reactions are grouped by the subsystem or pathway that their identifiers have in BiGG, VMH, KEGG or MetaCyc, so a group may be only a fragment of its pathway.

reaction | equation | compartment | EC | gene rule | PMID
Isocitrate:NADP+ oxidoreductase (decarboxylating) | NADP + Isocitrate → NADPH + CO2 + 2-Oxoglutarate | cytosol | 1.1.1.42 | - | -
glutathione hydralase (periplasmic) | H2O + GSH ⇌ L-Glutamate + Cys-Gly | cytosol | 2.3.2.2, 3.4.11.4 | - | -
membrane alanyl aminopeptidase | H2O + Cys-Gly ⇌ Glycine + L-Cysteine | cytosol | 3.4.11.2, 3.4.11.1, 3.4.11.23, 3.4.13.3 | - | -
(5-L-Glutamyl)-L-amino-acid 5-glutamyltransferase (cyclizing) | gamma-Glutamylcysteine → L-Cysteine + 5-Oxoproline | cytosol | 2.3.2.4 | - | -
(5-L-Glutamyl)-L-amino-acid 5-glutamyltransferase (cyclizing) | (5-L-Glutamyl)-L-amino acid → 5-Oxoproline + L-Amino acid | cytosol | 2.3.2.4 | - | -
S-adenosylmethioninamine:cadaverine 3-aminopropyltransferase | S-Adenosylmethioninamine + Cadaverine → H+ + 5-Methylthioadenosine + Aminopropylcadaverine | cytosol | 2.5.1.16 | - | -

Subsystem: Glutathione metabolism